Organism: Pisum sativum
Source: MapMan bin assignment (PLAZA 5.0)

Genes assigned to this bin (1):
- Psat1g079880

MapMan bin: RNA processing > organelle machinery > pre-mRNA splicing > plastidial RNA splicing > splicing factor (CFM2)
Identifier: 16.11.4.1.2
Parent bin: RNA processing > organelle machinery > pre-mRNA splicing > plastidial RNA splicing
